Organism: Mesorhizobium metallidurans STM 2683. Proteins placed by automatic annotation (unreviewed entries).

Member: phosphogluconate dehydratase (EC 4.2.1.12). Genes: edd (MESS2_760110, M5EX84)
  6-phospho-D-gluconate = 2-dehydro-3-deoxy-6-phospho-D-gluconate + H2O [RHEA:17277]

Pathway: Entner-Doudoroff pathway (carbohydrate metabolism) in Mesorhizobium metallidurans STM 2683.
